Organism: Bifidobacterium bombi DSM 19703. Proteins placed by automatic annotation (unreviewed entries).

Sub-pathway: UDP from UMP (UMPK route)
Step 1 of 1: UMP kinase (EC 2.7.4.22). Genes: pyrH (BBOMB_0439, A0A080N2C5)
  UMP + ATP = UDP + ADP [RHEA:24400]

Sub-pathway: CTP from UDP
Step 2 of 2: CTP synthase (glutamine hydrolyzing) (EC 6.3.4.2). Genes: pyrG (BBOMB_0481, A0A080N5Z8)
  UTP + L-glutamine + ATP + H2O = CTP + L-glutamate + ADP + phosphate + 2 H(+) [RHEA:26426]
  UTP + NH4(+) + ATP = CTP + ADP + phosphate + 2 H(+) [RHEA:16597]
  L-glutamine + H2O = L-glutamate + NH4(+) [RHEA:15889]

Pathway: CTP biosynthesis via de novo pathway (pyrimidine metabolism) in Bifidobacterium bombi DSM 19703.
